Pyridoxal 5'-phosphate salvage in Aurantimonas manganoxydans SI85-9A1

Class: Cofactor metabolism. Proteins placed by automatic annotation (unreviewed entries).

Sub-pathway: pyridoxal 5'-phosphate from pyridoxine 5'-phosphate
Step 1 of 1: pyridoxal 5'-phosphate synthase (EC 1.4.3.5). Genes: pdxH (SI859A1_02805, Q1YGM1)
  pyridoxine 5'-phosphate + O2 = pyridoxal 5'-phosphate + H2O2 [RHEA:15149]
  pyridoxamine 5'-phosphate + O2 + H2O = pyridoxal 5'-phosphate + H2O2 + NH4(+) [RHEA:15817]
